A KEGG organism pathway
Organism: Ctenopharyngodon idella (grass carp) (Eukaryotes > Animals > Fishes > Cypriniformes)
Projected from a reference pathway through KEGG orthologs, so not all of it need apply to this organism.

## Reaction sequence 1
Step 1: L-Lysine => N6-(L-1,3-Dicarboxypropyl)-L-lysine. N6-(L-1,3-Dicarboxypropyl)-L-lysine + NADP+ + H2O <=> L-Lysine + 2-Oxoglutarate + NADPH + H+ (R00716, EC 1.5.1.8). Catalysed by alpha-aminoadipic semialdehyde synthase: aass (127507189).
Step 2: N6-(L-1,3-Dicarboxypropyl)-L-lysine <=> L-2-Aminoadipate 6-semialdehyde. N6-(L-1,3-Dicarboxypropyl)-L-lysine + NAD+ + H2O <=> L-Glutamate + L-2-Aminoadipate 6-semialdehyde + NADH + H+ (R02313, EC 1.5.1.9). Catalysed by alpha-aminoadipic semialdehyde synthase: aass.
Step 3: L-2-Aminoadipate 6-semialdehyde => L-2-Aminoadipate. L-2-Aminoadipate 6-semialdehyde + NAD+ + H2O <=> L-2-Aminoadipate + NADH + H+ (R03102, EC 1.2.1.31). Catalysed by aldehyde dehydrogenase family 7 member A1: aldh7a1 (127520570). Alternatively: L-2-Aminoadipate 6-semialdehyde + NADP+ + H2O <=> L-2-Aminoadipate + NADPH + H+ (R03103, EC 1.2.1.31). Catalysed by aldehyde dehydrogenase family 7 member A1: aldh7a1.
Step 4: L-2-Aminoadipate <=> 2-Oxoadipate. L-2-Aminoadipate + 2-Oxoglutarate <=> 2-Oxoadipate + L-Glutamate (R01939, EC 2.6.1.39). Catalysed by kynurenine/2-aminoadipate aminotransferase: aadat (127516649).
Step 5: 2-Oxoadipate + Enzyme N6-(lipoyl)lysine => [Dihydrolipoyllysine-residue succinyltransferase] S-glutaryldihydrolipoyllysine. 2-Oxoadipate + Enzyme N6-(lipoyl)lysine <=> [Dihydrolipoyllysine-residue succinyltransferase] S-glutaryldihydrolipoyllysine + CO2 (R01940, EC 1.2.4.-). Catalysed by 2-oxoadipate dehydrogenase E1 component: dhtkd1 (127507467). Alternatively: 2-Oxoadipate + Thiamin diphosphate <=> 4-Carboxy-1-hydroxybutyryl-ThPP + CO2 (R13166, EC 1.2.4.-). Catalysed by 2-oxoadipate dehydrogenase E1 component: dhtkd1. Then: 4-Carboxy-1-hydroxybutyryl-ThPP + Enzyme N6-(lipoyl)lysine <=> [Dihydrolipoyllysine-residue succinyltransferase] S-glutaryldihydrolipoyllysine + Thiamin diphosphate (R13167, EC 1.2.4.-). Catalysed by 2-oxoadipate dehydrogenase E1 component: dhtkd1.
Step 6: [Dihydrolipoyllysine-residue succinyltransferase] S-glutaryldihydrolipoyllysine => Glutaryl-CoA. Glutaryl-CoA + Enzyme N6-(dihydrolipoyl)lysine <=> CoA + [Dihydrolipoyllysine-residue succinyltransferase] S-glutaryldihydrolipoyllysine (R02571, EC 2.3.1.61). Catalysed by 2-oxoglutarate dehydrogenase E2 component (dihydrolipoamide succinyltransferase): dlst (127498047).
  Alternative to steps 5-6: 2-Oxoadipate => Glutaryl-CoA. 2-Oxoadipate + CoA + NAD+ <=> Glutaryl-CoA + CO2 + NADH + H+ (R01933, EC 1.2.1.-). Catalysed by dihydrolipoyl dehydrogenase: dldh (127507420); 2-oxoglutarate dehydrogenase E2 component (dihydrolipoamide succinyltransferase): dlst; 2-oxoadipate dehydrogenase E1 component: dhtkd1.
Step 7: New starting compound: Enzyme N6-(dihydrolipoyl)lysine => Enzyme N6-(lipoyl)lysine. Enzyme N6-(dihydrolipoyl)lysine + NAD+ <=> Enzyme N6-(lipoyl)lysine + NADH + H+ (R07618, EC 1.8.1.4). Catalysed by dihydrolipoyl dehydrogenase: dldh.
Step 8: From the product of step 6: Glutaryl-CoA => Crotonoyl-CoA. Glutaryl-CoA + Electron-transferring flavoprotein <=> Crotonoyl-CoA + Reduced electron-transferring flavoprotein + CO2 (R02488, EC 1.3.8.6). Catalysed by glutaryl-CoA dehydrogenase: gcdha (127514652).
Step 9: Crotonoyl-CoA => (S)-3-Hydroxybutanoyl-CoA. (S)-3-Hydroxybutanoyl-CoA <=> Crotonoyl-CoA + H2O (R03026, EC 4.2.1.17). Catalysed by enoyl-CoA hydratase: echs1 (127525497); enoyl-CoA hydratase / 3-hydroxyacyl-CoA dehydrogenase / 3,2-trans-enoyl-CoA isomerase: ehhadh (127518238); enoyl-CoA hydratase / long-chain 3-hydroxyacyl-CoA dehydrogenase: hadhab (127498262), hadhaa (127502128).
Step 10: (S)-3-Hydroxybutanoyl-CoA <=> Acetoacetyl-CoA. (S)-3-Hydroxybutanoyl-CoA + NAD+ <=> Acetoacetyl-CoA + NADH + H+ (R01975, EC 1.1.1.35). Catalysed by 3-hydroxyacyl-CoA dehydrogenase: hadh (127515634); enoyl-CoA hydratase / 3-hydroxyacyl-CoA dehydrogenase / 3,2-trans-enoyl-CoA isomerase: ehhadh.

## Further reactions
  Acetoacetyl-CoA => Acetyl-CoA. 2 Acetyl-CoA <=> CoA + Acetoacetyl-CoA (R00238, EC 2.3.1.9). Catalysed by acetyl-CoA C-acetyltransferase: acat2 (127501888), acat1 (127521213).
  L-Pipecolate => (S)-2,3,4,5-Tetrahydropyridine-2-carboxylate. L-Pipecolate + Oxygen <=> (S)-2,3,4,5-Tetrahydropyridine-2-carboxylate + Hydrogen peroxide (R02204, EC 1.5.3.7). Catalysed by sarcosine oxidase / L-pipecolate oxidase: pipox (127495887).
  Protein lysine => Procollagen 5-hydroxy-L-lysine. Protein lysine + 2-Oxoglutarate + Oxygen <=> Procollagen 5-hydroxy-L-lysine + Succinate + CO2 (R03376, EC 1.14.11.4). Catalysed by procollagen-lysine,2-oxoglutarate 5-dioxygenase 1: plod1a (127516944); procollagen-lysine,2-oxoglutarate 5-dioxygenase 2: plod2 (127505711); lysyl hydroxylase/galactosyltransferase/glucosyltransferase: plod3 (127505558).
  Procollagen 5-hydroxy-L-lysine => 5-(D-Galactosyloxy)-L-lysine-procollagen. UDP-alpha-D-galactose + Procollagen 5-hydroxy-L-lysine <=> UDP + 5-(D-Galactosyloxy)-L-lysine-procollagen (R03380, EC 2.4.1.50). Catalysed by collagen beta-1,O-galactosyltransferase: colgalt2b (127517520); lysyl hydroxylase/galactosyltransferase/glucosyltransferase: plod3.
  5-Phosphooxy-L-lysine => L-2-Aminoadipate 6-semialdehyde. 5-Phosphooxy-L-lysine + H2O <=> L-2-Aminoadipate 6-semialdehyde + Ammonia + Orthophosphate (R10270, EC 4.2.3.134). Catalysed by 5-phosphonooxy-L-lysine phospho-lyase: phykpl (127496122).
  Protein lysine => Protein N6-methyl-L-lysine. Protein lysine + S-Adenosyl-L-methionine <=> Protein N6-methyl-L-lysine + S-Adenosyl-L-homocysteine (R03875, EC 2.1.1.354, 2.1.1.355, 2.1.1.356, 2.1.1.357, 2.1.1.359, 2.1.1.360, 2.1.1.361, 2.1.1.364, 2.1.1.367, 2.1.1.370, 2.1.1.371, 2.1.1.60). Catalysed by [histone H3]-lysine9 N-methyltransferase (ecotropic virus integration site 1 protein): mecom (127495479); [histone H3]-lysine4 N-trimethyltransferase ASH1L: ash1l (127500630); [histone H3]-lysine4 N-trimethyltransferase MLL3: kmt2ca (127506478); [histone H3]-lysine4 N-trimethyltransferase MLL5: kmt2e (127510796); [histone H3]-lysine36 N-trimethyltransferase: setd2 (127497709); [histone H3]-lysine36 N-dimethyltransferase NSD2: nsd2 (127525139); [histone H3]-lysine4 N-dimethyltransferase / [histone H3]-lysine27 N-dimethyltransferase: nsd3 (127521782); [histone H3]-lysine4/36 N-trimethyltransferase SMYD: smyd2a (127498559), smyd1b (127517378); [histone H3]-lysine79 N-trimethyltransferase: dot1l (127519717); [histone H3]-lysine27 N-trimethyltransferase EZH2: ezh2 (127505796); [histone H3]-lysine4 N-methyltransferase: setd7 (127525633); [histone H3]-lysine9 N-trimethyltransferase PRDM2: prdm2a (127517714), prdm2b (127522451); [histone H3]-lysine36 N-dimethyltransferase SETMAR: setmar (127522252); [histone H3]-lysine4 N-trimethyltransferase MLL4: kmt2bb (127495955), kmt2ba (127501701); [histone H3]-lysine36 N-dimethyltransferase NSD1: nsd1a (127494182); [histone H3]-lysine27 N-trimethyltransferase EZH1: ezh1 (127509033); [histone H3]-lysine9 N-trimethyltransferase SETDB2: setdb2 (127508876); calmodulin-lysine N-methyltransferase: camkmt (127525192); [histone H4]-lysine20 N-methyltransferase PRDM6: prdm6 (127517329); [histone H3]-lysine4 N-trimethyltransferase PRDM7/9: prdm9 (127523471); [histone H3]-lysine9 N-methyltransferase: prdm16 (127518042).
  Protein N6-methyl-L-lysine => Protein N6,N6-dimethyl-L-lysine. S-Adenosyl-L-methionine + Protein N6-methyl-L-lysine <=> S-Adenosyl-L-homocysteine + Protein N6,N6-dimethyl-L-lysine (R04866, EC 2.1.1.354, 2.1.1.355, 2.1.1.356, 2.1.1.357, 2.1.1.359, 2.1.1.360, 2.1.1.362, 2.1.1.370, 2.1.1.371, 2.1.1.60). Catalysed by [histone H3]-lysine4 N-trimethyltransferase ASH1L: ash1l; [histone H3]-lysine4 N-trimethyltransferase MLL3: kmt2ca; [histone H3]-lysine4 N-trimethyltransferase MLL5: kmt2e; [histone H3]-lysine36 N-trimethyltransferase: setd2; [histone H3]-lysine36 N-dimethyltransferase NSD2: nsd2; [histone H3]-lysine4 N-dimethyltransferase / [histone H3]-lysine27 N-dimethyltransferase: nsd3; [histone H3]-lysine4/36 N-trimethyltransferase SMYD: smyd2a, smyd1b; [histone H3]-lysine79 N-trimethyltransferase: dot1l; [histone H4]-N-methyl-L-lysine20 N-methyltransferase: kmt5b (127499887); [histone H3]-lysine27 N-trimethyltransferase EZH2: ezh2; [histone H3]-lysine9 N-trimethyltransferase PRDM2: prdm2a, prdm2b; [histone H3]-lysine36 N-dimethyltransferase SETMAR: setmar; [histone H3]-lysine4 N-trimethyltransferase MLL4: kmt2bb, kmt2ba; [histone H3]-lysine36 N-dimethyltransferase NSD1: nsd1a; [histone H3]-lysine27 N-trimethyltransferase EZH1: ezh1; [histone H3]-lysine9 N-trimethyltransferase SETDB2: setdb2; calmodulin-lysine N-methyltransferase: camkmt; [histone H3]-lysine4 N-trimethyltransferase PRDM7/9: prdm9.
  Protein N6,N6-dimethyl-L-lysine => Protein N6,N6,N6-trimethyl-L-lysine. S-Adenosyl-L-methionine + Protein N6,N6-dimethyl-L-lysine <=> S-Adenosyl-L-homocysteine + Protein N6,N6,N6-trimethyl-L-lysine (R04867, EC 2.1.1.354, 2.1.1.355, 2.1.1.356, 2.1.1.359, 2.1.1.360, 2.1.1.60). Catalysed by [histone H3]-lysine4 N-trimethyltransferase ASH1L: ash1l; [histone H3]-lysine4 N-trimethyltransferase MLL3: kmt2ca; [histone H3]-lysine4 N-trimethyltransferase MLL5: kmt2e; [histone H3]-lysine36 N-trimethyltransferase: setd2; [histone H3]-lysine36 N-dimethyltransferase NSD2: nsd2; [histone H3]-lysine4 N-dimethyltransferase / [histone H3]-lysine27 N-dimethyltransferase: nsd3; [histone H3]-lysine4/36 N-trimethyltransferase SMYD: smyd2a, smyd1b; [histone H3]-lysine79 N-trimethyltransferase: dot1l; [histone H3]-lysine27 N-trimethyltransferase EZH2: ezh2; [histone H3]-lysine9 N-trimethyltransferase PRDM2: prdm2a, prdm2b; [histone H3]-lysine4 N-trimethyltransferase MLL4: kmt2bb, kmt2ba; [histone H3]-lysine36 N-dimethyltransferase NSD1: nsd1a; [histone H3]-lysine27 N-trimethyltransferase EZH1: ezh1; [histone H3]-lysine9 N-trimethyltransferase SETDB2: setdb2; calmodulin-lysine N-methyltransferase: camkmt; [histone H3]-lysine4 N-trimethyltransferase PRDM7/9: prdm9.
  N6,N6,N6-Trimethyl-L-lysine => (3S)-3-Hydroxy-N6,N6,N6-trimethyl-L-lysine. N6,N6,N6-Trimethyl-L-lysine + 2-Oxoglutarate + Oxygen <=> (3S)-3-Hydroxy-N6,N6,N6-trimethyl-L-lysine + Succinate + CO2 (R03451, EC 1.14.11.8). Catalysed by trimethyllysine dioxygenase: tmlhe (127504141).
  4-Trimethylammoniobutanal => 4-Trimethylammoniobutanoate. 4-Trimethylammoniobutanal + NAD+ + H2O <=> 4-Trimethylammoniobutanoate + NADH + H+ (R03283, EC 1.2.1.3, 1.2.1.47). Catalysed by aldehyde dehydrogenase (NAD+): aldh3a2a (127495878), aldh3a1 (127496133), aldh3a2b (127503156), aldh16a1 (127509212), 127513243; aldehyde dehydrogenase family 9 member A1: aldh9a1b (127501951), aldh9a1a.1 (127517564); aldehyde dehydrogenase family 7 member A1: aldh7a1.
  4-Trimethylammoniobutanoate => Carnitine. 4-Trimethylammoniobutanoate + 2-Oxoglutarate + Oxygen <=> Carnitine + Succinate + CO2 (R02397, EC 1.14.11.1). Catalysed by gamma-butyrobetaine dioxygenase: bbox1 (127515134).

This pathway is Lysine degradation - Ctenopharyngodon idella (grass carp).
KEGG pathway cide00310
Class: Metabolism > Amino acid metabolism

## Modules complete in this genome
  Lysine degradation, lysine => saccharopine => acetoacetyl-CoA (M00032)
